EMBL GEMs Suttonella ornithocola CCUG 49457: Folate Metabolism
Organism: Suttonella ornithocola CCUG 49457
11 reactions and 8 genes.
The model file names no subsystems; reactions are grouped by the subsystem or pathway that their identifiers have in BiGG, VMH, KEGG or MetaCyc, so a group may be only a fragment of its pathway.

- Glycolaldehyde + H2O + NAD+ → Glycolate + 2 H+ + NADH in the cytosol. Glycolaldehyde dehydrogenase (EC 1.2.1.21), no gene assigned.
- ATP + 2 Amino 4 hydroxy 6 hydroxymethyl 7 8 dihydropteridine → AMP + H+ + 2 Amino 4 hydroxy 6 hydroxymethyl 7 8 dihydropteridine diphosphate in the cytosol. 2-amino-4-hydroxy-6-hydroxymethyldihydropteridine diphosphokinase, encoded by WP_072575741.1.
- 4-Aminobenzoate + 2 Amino 4 hydroxy 6 hydroxymethyl 7 8 dihydropteridine diphosphate → Dihydropteroate + Diphosphate in the cytosol. Dihydropteroate synthase (EC 2.5.1.15), encoded by WP_072576229.1.
- 5,10-Methylenetetrahydrofolate + NADP+ ⇌ 5,10-Methenyltetrahydrofolate + NADPH in the cytosol. Methylenetetrahydrofolate dehydrogenase (NADP) (EC 1.5.1.5), encoded by WP_072577072.1.
- H2O + 5,10-Methenyltetrahydrofolate ⇌ 10-Formyltetrahydrofolate + H+ in the cytosol. Methenyltetrahydrofolate cyclohydrolase (EC 3.5.4.9), encoded by WP_072577072.1.
- 10-Formyltetrahydrofolate + H2O → Formate + H+ + 5,6,7,8-Tetrahydrofolate in the cytosol. Formyltetrahydrofolate deformylase (EC 3.5.1.10), encoded by WP_072577499.1.
- H2O + 5,10-Methenyltetrahydrofolate → 5-Formyltetrahydrofolate + H+ in the cytosol. Tetrahydrofolate aminomethyltransferase (EC 2.1.2.10), encoded by WP_072576752.1.
- 5-Formyltetrahydrofolate + H+ → H2O + 5,10-Methenyltetrahydrofolate in the cytosol. Aminomethyltransferase (EC 2.1.2.10), encoded by WP_072577053.1.
- 2 H+ + 5,10-Methylenetetrahydrofolate + NADPH → 5-Methyltetrahydrofolate + NADP+ in the cytosol. 5 10 methylenetetrahydrofolatereductase  NADPH (EC 1.5.1.20), encoded by WP_072575869.1.
- 7,8-Dihydrofolate + NADP+ ⇌ NADPH + Folate in the cytosol. Dihydrofolate reductase, encoded by WP_072576441.1.
- NADPH + Folate → 7,8-Dihydrofolate + NADP+ in the cytosol. Folate reductase (EC 1.5.1.3), encoded by WP_072576441.1.

Genes: WP_072576441.1, WP_072576229.1, WP_072577053.1, WP_072577499.1, WP_072575741.1, WP_072577072.1, WP_072575869.1, WP_072576752.1